# Nucleotide metabolism > purines > GMP biosynthesis > AMP deaminase activities

Organism: Erigeron canadensis
Source: MapMan bin assignment (PLAZA 5.0)

Nucleotide metabolism > purines > GMP biosynthesis > AMP deaminase activities > membrane-associated AMP deaminase (FAC1) (3):
- ECA246G3850
- ECA247G1886
- ECA247G2023

Nucleotide metabolism > purines > GMP biosynthesis > AMP deaminase activities > N6-methylated-AMP deaminase (MAPDA/ADAL) (1):
ECA234G0122

Identifier: 6.1.2.1
Parent bin: Nucleotide metabolism > purines > GMP biosynthesis
Child terms with annotated genes: Nucleotide metabolism > purines > GMP biosynthesis > AMP deaminase activities > membrane-associated AMP deaminase (FAC1) (3); Nucleotide metabolism > purines > GMP biosynthesis > AMP deaminase activities > N6-methylated-AMP deaminase (MAPDA/ADAL) (1)
